Lipid IV(A) biosynthesis in Pseudoduganella guangdongensis

Class: Glycolipid biosynthesis. Proteins placed by automatic annotation (unreviewed entries).

Sub-pathway: lipid IV(A) from (3R)-3-hydroxytetradecanoyl-[acyl-carrier-protein] and UDP-N-acetyl-alpha-D-glucosamine
Step 1 of 6: acyl-[acyl-carrier-protein]--UDP-N-acetylglucosamine O-acyltransferase (EC 2.3.1.129). Genes: lpxA (GTP41_18090, A0A6N9HL83)
  a (3R)-hydroxyacyl-[ACP] + UDP-N-acetyl-alpha-D-glucosamine = a UDP-3-O-[(3R)-3-hydroxyacyl]-N-acetyl-alpha-D-glucosamine + holo-[ACP] [RHEA:67812]
Step 2 of 6: UDP-3-O-acyl-N-acetylglucosamine deacetylase (EC 3.5.1.108). Genes: lpxC (GTP41_15195, A0A6N9HIJ7)
  a UDP-3-O-[(3R)-3-hydroxyacyl]-N-acetyl-alpha-D-glucosamine + H2O = a UDP-3-O-[(3R)-3-hydroxyacyl]-alpha-D-glucosamine + acetate [RHEA:67816]
Step 4 of 6: UDP-2,3-diacylglucosamine diphosphatase (EC 3.6.1.54). Genes: lpxH (GTP41_09275, A0A6N9HFR9)
  UDP-2-N,3-O-bis[(3R)-3-hydroxytetradecanoyl]-alpha-D-glucosamine + H2O = 2-N,3-O-bis[(3R)-3-hydroxytetradecanoyl]-alpha-D-glucosaminyl 1-phosphate + UMP + 2 H(+) [RHEA:25213]
Step 6 of 6: tetraacyldisaccharide 4'-kinase (EC 2.7.1.130). Genes: lpxK (GTP41_23160, A0A6N9HNK4)
  a lipid A disaccharide + ATP = a lipid IVA + ADP + H(+) [RHEA:67840]
